TGF-beta signaling pathway - Macrosteles quadrilineatus (aster leafhopper)
KEGG pathway mqu04350
Organism: Macrosteles quadrilineatus (aster leafhopper) (Eukaryotes > Animals > Insects > other Insecta)
Derived from the reference map by orthology, which does not show that the pathway is active here.
Class: Environmental Information Processing > Signal transduction

## Interactions and regulation (reference wiring, genes placed by orthology)
  128990767 [INHBB] activates sax/128988677 [BMPR1B]/128988802 [BMPR1B].
  sax/128988677 [BMPR1B]/128988802 [BMPR1B] activates 128985828 [SMAD1]/128986188 [SMAD1] by phosphorylation.
  sax/128988677 [BMPR1B]/128988802 [BMPR1B] binds wit/put and fra.
  128996716 [RGMA] binds sax/128988677 [BMPR1B]/128988802 [BMPR1B].
  128985828 [SMAD1]/128986188 [SMAD1] activates Med.
  128987665 [GREM] inhibits 128999510 [BMP7]/129001318 [BMP7].
  128999510 [BMP7]/129001318 [BMP7] activates wit.
  129002488 [CHRD]/129004175 [CHRD] inhibits 128999510 [BMP7]/129001318 [BMP7].
  129002700 [NOG] group (129002700 [NOG], 129003023 [NOG], 129003106 [NOG], 129004513 [NOG]) inhibits 128999510 [BMP7]/129001318 [BMP7].
  The complex of Med + 128985828 [SMAD1]/128986188 [SMAD1] induces expression of emc.
  rl inhibits 128985828 [SMAD1]/128986188 [SMAD1] and 128999073 [SMAD3].
  128999073 [SMAD3] activates Med.
  128986993 [TMEM53] inhibits 128985828 [SMAD1]/128986188 [SMAD1].
  MAN1 inhibits 128985828 [SMAD1]/128986188 [SMAD1] and 128999073 [SMAD3].
  128996046 [TGFBR1]/129004745 [TGFBR1] activates 128999073 [SMAD3] by phosphorylation.
  128999653 [SMURF]/128999793 [SMURF] inhibits 128996046 [TGFBR1]/129004745 [TGFBR1].
  128993855 [MADHIP]/128994233 [MADHIP] dissociates from 128999073 [SMAD3].
  The complex of Med + 128999073 [SMAD3] activates the complex of 128987859 [E2F4_5]/129004922 [E2F4_5] + 128996297 [RBL1]/128996854 [RBL1].
  The complex of 128988999 [SKP1]/128989816 [SKP1] + 128988994 [CUL1] group (128988994 [CUL1], 128990036 [CUL1], 128997816 [CUL1], 129005108 [CUL1]) + Roc1a inhibits 128999073 [SMAD3].
  128988450 [SKI]/128988803 [SKI] binds the complex of HDAC1 + Sin3A.
  The complex of 128988450 [SKI]/128988803 [SKI] + HDAC1 + Sin3A inhibits Med.
  128996420 [TGIF2] inhibits 128999073 [SMAD3].
  128990767 [INHBB] activates put.
  sax activates 128999073 [SMAD3] by phosphorylation.
  Rho1/128985926 [RHOA]/128987616 [RHOA] activates 129000870 [ROCK1].
  mts/Pp2A-29B activates 128984820 [RPS6KB]/129004980 [RPS6KB] by dephosphorylation.

## Genes
  129002488: dorsal-ventral patterning protein Sog-like [K04657]
  129004175: dorsal-ventral patterning protein Sog-like [K04657]
  129002700: noggin-like isoform X1 [K04658]
  129003023: noggin-like isoform X1 [K04658]
  129003106: noggin-2-like [K04658]
  129004513: noggin-2-like [K04658]
  128987665: gremlin-1-like isoform X1 [K23318]
  128990767: inhibin beta chain-like [K22687]
  128999510: protein 60A-like [K16621]
  129001318: protein 60A-like [K16621]
  128996179: thrombospondin type-1 domain-containing protein 4-like [K23377]
  128996499: thrombospondin type-1 domain-containing protein 4-like [K23377]
  128996609: thrombospondin type-1 domain-containing protein 4-like [K23377]
  128988677: bone morphogenetic protein receptor type-1B-like [K13578; EC 2.7.11.30]
  128988802: bone morphogenetic protein receptor type-1B-like [K13578; EC 2.7.11.30]
  sax (128993963): activin receptor type-1 [K04675; EC 2.7.11.30]
  wit (128997867): activin receptor type-2A [K04671; EC 2.7.11.30]
  put (128998198): activin receptor type-2A [K04670; EC 2.7.11.30]
  fra (128998164): neogenin [K06766]
  128996716: repulsive guidance molecule A-like [K23096]
  128996046: TGF-beta receptor type-1-like isoform X1 [K04674; EC 2.7.11.30]
  129004745: TGF-beta receptor type-1-like isoform X1 [K04674; EC 2.7.11.30]
  128985828: protein mothers against dpp-like [K04676]
  128986188: protein mothers against dpp-like [K04676]
  128999073: mothers against decapentaplegic homolog 3-like [K23605]
  Med (128982570): mothers against decapentaplegic homolog 4 isoform X1 [K04501]
  128999653: E3 ubiquitin-protein ligase SMURF2-like [K04678; EC 2.3.2.26]
  128999793: E3 ubiquitin-protein ligase SMURF2-like [K04678; EC 2.3.2.26]
  128993855: zinc finger FYVE domain-containing protein 9-like [K04679]
  128994233: zinc finger FYVE domain-containing protein 9-like [K04679]
  Roc1a (128989782): RING-box protein 1A [K03868; EC 2.3.2.32]
  128988994: cullin-1-like [K03347]
  128990036: cullin-1-like [K03347]
  128997816: cullin-1-like [K03347]
  129005108: cullin-1-like [K03347]
  128988999: S-phase kinase-associated protein 1 [K03094]
  128989816: S-phase kinase-associated protein 1 [K03094]
  rl (128990391): mitogen-activated protein kinase 1 [K04371; EC 2.7.11.24]
  128986993: transmembrane protein 53-like [K28359]
  MAN1 (128994991): inner nuclear membrane protein Man1 isoform X1 [K19410]
  128985926: ras-like GTP-binding protein Rho1 [K04513]
  128987616: ras-like GTP-binding protein Rho1 [K04513]
  Rho1 (128998341): ras-like GTP-binding protein Rho1 [K04513]
  129000870: rho-associated protein kinase 2 isoform X1 [K04514; EC 2.7.11.39]
  Pp2A-29B (128985757): serine/threonine-protein phosphatase 2A 65 kDa regulatory subunit [K03456]
  mts (128990968): serine/threonine-protein phosphatase 2A catalytic subunit alpha isoform [K04382; EC 3.1.3.16]
  128984820: ribosomal protein S6 kinase beta-2-like [K04688; EC 2.7.11.1]
  129004980: ribosomal protein S6 kinase beta-2-like [K04688; EC 2.7.11.1]
  emc (129002753): protein extra-macrochaetae [K17696]
  128996297: retinoblastoma-like protein 1 [K04681]
  128996854: retinoblastoma-like protein 1 isoform X1 [K04681]
  128987859: transcription factor E2F4-like isoform X1 [K04682]
  129004922: transcription factor E2F4-like isoform X1 [K04682]
  128988348: CREB-binding protein-like isoform X1 [K04498; EC 2.3.1.48]
  128988721: CREB-binding protein-like isoform X1 [K04498; EC 2.3.1.48]
  128988450: ski oncogene-like isoform X1 [K26503]
  128988803: ski oncogene-like isoform X1 [K26503]
  Sin3A (128998049): paired amphipathic helix protein Sin3b isoform X1 [K11644]
  HDAC1 (129002094): histone deacetylase HDAC1 [K06067; EC 3.5.1.98]
  128996420: homeobox protein TGIF2-like isoform X1 [K19553]
